5-phospho-alpha-D-ribose 1-diphosphate biosynthesis in Litoreibacter ascidiaceicola

Class: Metabolic intermediate biosynthesis. Proteins placed by automatic annotation (unreviewed entries).

Sub-pathway: 5-phospho-alpha-D-ribose 1-diphosphate from D-ribose 5-phosphate (route I)
Step 1 of 1: ribose-phosphate diphosphokinase (EC 2.7.6.1). Genes: prs (SAMN05444273_103373, A0A1M4Y193)
  D-ribose 5-phosphate + ATP = 5-phospho-alpha-D-ribose 1-diphosphate + AMP + H(+) [RHEA:15609]

Not placed at a step:
Member: phosphopentomutase (EC 5.4.2.7). Genes: deoB (SAMN05444273_104251, A0A1M4ZMY9)
  2-deoxy-alpha-D-ribose 1-phosphate = 2-deoxy-D-ribose 5-phosphate [RHEA:27658]
  alpha-D-ribose 1-phosphate = D-ribose 5-phosphate [RHEA:18793]
